glycolysis V (Pyrococcus) in Hypericibacter adhaerens
Subsystem of Hypericibacter-adhaerens (paromita98/RECONSTRUCTION-OF-GENOME-SCALE-METABOLIC-MODEL), a genome-scale metabolic model of Hypericibacter adhaerens. It holds 21 reactions and 6 genes.

reaction | equation | compartment | EC | gene rule | PMID
rxn00459_c0: 2-phospho-D-glycerate hydro-lyase (phosphoenolpyruvate-forming) | 2-Phospho-D-glycerate <=> H2O + Phosphoenolpyruvate | cytosol | 4.2.1.11 | NZ_CP042582_1_2537377_2536100 or NZ_CP042582_1_3350804_3352039 | -
rxn00148_c0: ATP:pyruvate 2-O-phosphotransferase | H+ + ADP + Phosphoenolpyruvate => Pyruvate + ATP | cytosol | 2.7.1.40 | NZ_CP042582_1_4466086_4467474 | -
rxn00147_c0: ATP:pyruvate,water phosphotransferase | H2O + Pyruvate + ATP => Phosphate + 3 H+ + AMP + Phosphoenolpyruvate | cytosol | 2.7.9.2 | - | -
rxn00304_c0: GTP:pyruvate 2-O-phosphotransferase | H+ + Phosphoenolpyruvate + GDP => Pyruvate + GTP | cytosol | 2.7.1.40 | NZ_CP042582_1_4466086_4467474 | -
rxn00411_c0: CTP:pyruvate 2-O-phosphotransferase | H+ + Phosphoenolpyruvate + CDP => Pyruvate + CTP | cytosol | 2.7.1.40 | NZ_CP042582_1_4466086_4467474 | -
rxn00460_c0: UTP:pyruvate 2-O-phosphotransferase | H+ + UDP + Phosphoenolpyruvate => Pyruvate + UTP | cytosol | 2.7.1.40 | NZ_CP042582_1_4466086_4467474 | -
rxn00517_c0: ITP:pyruvate 2-O-phosphotransferase | H+ + Phosphoenolpyruvate + IDP => Pyruvate + ITP | cytosol | 2.7.1.40 | NZ_CP042582_1_4466086_4467474 | -
rxn00840_c0: dATP:pyruvate 2-O-phosphotransferase | H+ + Phosphoenolpyruvate + dADP => Pyruvate + dATP | cytosol | 2.7.1.40 | NZ_CP042582_1_4466086_4467474 | -
rxn01354_c0: dGTP:pyruvate 2-O-phosphotransferase | H+ + Phosphoenolpyruvate + dGDP => Pyruvate + dGTP | cytosol | 2.7.1.40 | NZ_CP042582_1_4466086_4467474 | -
rxn01667_c0: NTP:pyruvate O2-phosphotransferase | H+ + Phosphoenolpyruvate + NDP => Pyruvate + NTP | cytosol | 2.7.1.40 | NZ_CP042582_1_4466086_4467474 | -
rxn00558_c0: D-glucose-6-phosphate aldose-ketose-isomerase | D-glucose-6-phosphate <=> D-fructose-6-phosphate | cytosol | 5.3.1.9 | NZ_CP042582_1_1429220_1427628 | -
rxn02380_c0: beta-D-Glucose 6-phosphate ketol-isomerase | beta-D-Glucose 6-phosphate <=> D-fructose-6-phosphate | cytosol | 5.3.1.9 | NZ_CP042582_1_1429220_1427628 | -
rxn00786_c0: D-fructose-1,6-bisphosphate D-glyceraldehyde-3-phosphate-lyase (glycerone-phosphate-forming) | D-fructose-1,6-bisphosphate <=> Glycerone-phosphate + Glyceraldehyde3-phosphate | cytosol | 4.1.2.13, 4.1.2.7 | - | -
rxn00747_c0: D-glyceraldehyde-3-phosphate aldose-ketose-isomerase | Glyceraldehyde3-phosphate <=> Glycerone-phosphate | cytosol | 5.3.1.1 | NZ_CP042582_1_2544143_2543394 | -
rxn01334_c0: Sedoheptulose 1,7-bisphosphate D-glyceraldehyde-3-phosphate-lyase | Sedoheptulose 1,7-bisphosphate <=> Glycerone-phosphate + D-Erythrose4-phosphate | cytosol | 4.1.2.13, 4.1.2.7 | - | -
rxn01870_c0: D-Fructose 1-phosphate D-glyceraldehyde-3-phosphate-lyase | D-fructose-1-phosphate <=> Glycerone-phosphate + D-Glyceraldehyde | cytosol | 4.1.2.13, 4.1.2.7 | - | -
rxn15116_c0: beta-D-fructose-1,6-bisphosphate D-glyceraldehyde-3-phosphate-lyase (glycerone-phosphate-forming) | 1,6-di-O-phosphonato-beta-D-fructofuranose <=> Glycerone-phosphate + Glyceraldehyde3-phosphate | cytosol | 4.1.2.13, 4.1.2.7 | - | -
rxn01106_c0: 2-Phospho-D-glycerate 2,3-phosphomutase | 2-Phospho-D-glycerate <=> 3-Phosphoglycerate | cytosol | 5.4.2.12 | NZ_CP042582_1_5194472_5195986 | -
rxn01977_c0: alpha-D-Glucose 6-phosphate ketol-isomerase | D-glucose-6-phosphate <=> beta-D-Glucose 6-phosphate | cytosol | 5.3.1.9 | NZ_CP042582_1_1429220_1427628 | -
rxn02936_c0: 3-Phospho-D-erythronate hydro-lyase | 3-Phospho-D-erythronate <=> H2O + Phosphoenol-4-deoxy-3-tetrulosonate | cytosol | 4.2.1.11 | NZ_CP042582_1_2537377_2536100 or NZ_CP042582_1_3350804_3352039 | -
rxn15364_c0: alpha-D-Glucose 6-phosphate ketol-isomerase | 6-O-phosphonato-alpha-D-glucopyranose <=> 6-O-phosphonato-beta-D-fructofuranose | cytosol | 5.3.1.9 | NZ_CP042582_1_1429220_1427628 | -